MapMan bin: RNA processing > mRNA silencing > transacting siRNA pathway > DRB4-DRB7.1 dsRNA-binding regulator complex > component DRB4
Species: Erigeron canadensis
Database: MapMan bin assignment (PLAZA 5.0)
Identifier: 16.9.1.4.1
Parent bin: RNA processing > mRNA silencing > transacting siRNA pathway > DRB4-DRB7.1 dsRNA-binding regulator complex

Genes assigned to this bin (1):
- ECA248G2576
